D-alanine biosynthesis in Ammonifex thiophilus

Class: Amino-acid biosynthesis. Proteins placed by automatic annotation (unreviewed entries).

Sub-pathway: D-alanine from L-alanine
Step 1 of 1: alanine racemase (EC 5.1.1.1). Genes: alr (DXX99_05950, A0A3D8P549)
  L-alanine = D-alanine [RHEA:20249]
